Transport, extracellular in Paenibacillus durus DSM 1735
Subsystem of EMBL GEMs Paenibacillus durus DSM 1735, a genome-scale metabolic model of Paenibacillus durus DSM 1735. It holds 28 reactions and 20 genes.
The model file names no subsystems; reactions are grouped by the subsystem or pathway that their identifiers have in BiGG, VMH, KEGG or MetaCyc, so a group may be only a fragment of its pathway.

1. 4 aminobutyrate reversible transport in via proton symport (ABUTt2r)
   4-Aminobutanoate [extracellular space] + H+ [extracellular space] ⇌ 4-Aminobutanoate [cytosol] + H+ [cytosol]
   Genes: WP_042207205.1

2. Acetoacetate transport via proton symport (ACACt2)
   Acetoacetate [extracellular space] + H+ [extracellular space] ⇌ Acetoacetate [cytosol] + H+ [cytosol]

3. Acetaldehyde reversible transport (ACALDt)
   Acetaldehyde [extracellular space] ⇌ Acetaldehyde [cytosol]
   Genes: none (spontaneous)

4. Aspartate transport via proton symport (2 H) (ASPt2_2)
   L-Aspartate [extracellular space] + 2 H+ [extracellular space] → L-Aspartate [cytosol] + 2 H+ [cytosol]
   Genes: WP_042207964.1

5. Benzoate transport (diffusion) (BZt)
   Benzoate [extracellular space] ⇌ Benzoate [cytosol]
   Genes: none (spontaneous)

6. Lysine/Cadaverine antiporter (CADVt)
   1,5-Diaminopentane [cytosol] + H+ [extracellular space] + L-Lysine [extracellular space] → H+ [cytosol] + L-Lysine [cytosol] + 1,5-Diaminopentane [extracellular space]

7. Choline transport via proton symport (CHLt2)
   Choline [extracellular space] + H+ [extracellular space] ⇌ Choline [cytosol] + H+ [cytosol]

8. CO2 transporter via diffusion (CO2t)
   CO2 [extracellular space] ⇌ CO2 [cytosol]
   Genes: none (spontaneous)

9. D lactate transport via proton symport (D_LACt2)
   H+ [extracellular space] + D-Lactate [extracellular space] ⇌ H+ [cytosol] + D-Lactate [cytosol]

10. Fumarate transport via proton symport (2 H) (FUMt2_2)
   Fumarate [extracellular space] + 2 H+ [extracellular space] → Fumarate [cytosol] + 2 H+ [cytosol]
   Genes: WP_042207964.1

11. Glycine reversible transport via proton symport (GLYt2r)
   Glycine [extracellular space] + H+ [extracellular space] ⇌ Glycine [cytosol] + H+ [cytosol]
   Genes: WP_042208866.1 or WP_042209622.1

12. Guanine reversible transport via proton symport (GUAt2r)
   Guanine [extracellular space] + H+ [extracellular space] → Guanine [cytosol] + H+ [cytosol]
   Genes: WP_042205087.1

13. H2O transport via diffusion (H2Ot)
   H2O [extracellular space] ⇌ H2O [cytosol]
   Genes: none (spontaneous)

14. H2St
   Hydrogen sulfide [extracellular space] ⇌ Hydrogen sulfide [cytosol]
   Genes: none (spontaneous)

15. Hypoxanthine reversible transport via proton symport (HXANt2r)
   H+ [extracellular space] + Hypoxanthine [extracellular space] → H+ [cytosol] + Hypoxanthine [cytosol]
   Genes: WP_042205087.1

16. Potassium reversible transport  via proton symport (Kt2r)
   H+ [extracellular space] + Potassium [extracellular space] → H+ [cytosol] + Potassium [cytosol]
   Genes: WP_042208208.1 or (WP_042208208.1 and WP_081949949.1)

17. Lactose transport via proton symport (LCTSt)
   H+ [extracellular space] + Lactose [extracellular space] ⇌ H+ [cytosol] + Lactose [cytosol]
   Genes: WP_042205232.1

18. Malate transport via proton symport (2 H) (MALt2_2)
   2 H+ [extracellular space] + L-Malate [extracellular space] → 2 H+ [cytosol] + L-Malate [cytosol]
   Genes: WP_042207964.1

19. Melibiose transport in via symport (MELIBt2)
   H+ [extracellular space] + Melibiose [extracellular space] → H+ [cytosol] + Melibiose [cytosol]
   Genes: WP_042205086.1

20. Sodium proton antiporter  HNA is 11 (NAt3_1)
   Sodium [cytosol] + H+ [extracellular space] → H+ [cytosol] + Sodium [extracellular space]
   Genes: WP_042206432.1 or WP_042206527.1 or WP_042208335.1 or WP_042208336.1 or WP_042208337.1 or WP_042208338.1 or WP_042208339.1 or WP_042209641.1

21. Ammonia reversible transport (NH4t)
   Ammonium [extracellular space] ⇌ Ammonium [cytosol]
   Genes: WP_042206257.1 (can also be spontaneous)

22. O2 transport  diffusion (O2t)
   O2 [extracellular space] ⇌ O2 [cytosol]
   Genes: none (spontaneous)

23. Phosphate reversible transport via symport (PIt2r)
   H+ [extracellular space] + Phosphate [extracellular space] ⇌ H+ [cytosol] + Phosphate [cytosol]
   Genes: WP_042205139.1

24. L proline reversible transport via proton symport (PROt2r)
   H+ [extracellular space] + L-Proline [extracellular space] ⇌ H+ [cytosol] + L-Proline [cytosol]
   Genes: WP_042207205.1

25. Spermidine transport out via proton antiport (SPMDt3)
   Spermidine [cytosol] + H+ [extracellular space] → H+ [cytosol] + Spermidine [extracellular space]
   Genes: WP_042205448.1

26. Succinate transport via proton symport (2 H) (SUCCt2_2)
   2 H+ [extracellular space] + Succinate [extracellular space] → 2 H+ [cytosol] + Succinate [cytosol]
   Genes: WP_042207964.1

27. Succinate transport via proton symport (SUCCt2r)
   H+ [extracellular space] + Succinate [extracellular space] ⇌ H+ [cytosol] + Succinate [cytosol]
   Genes: WP_042207964.1

28. Thiamine transport in via proton symport (THMt2)
   H+ [extracellular space] + Thiamin [extracellular space] → H+ [cytosol] + Thiamin [cytosol]